Ligand: S100A1
Organism: Bos taurus
Protein name: Protein S100-A1

Receptors in cell-cell communication lists:
1. AGER (Advanced glycation end product-specific receptor): listed by ConnectomeDB2025; inferred from the human pair; PMID 29444082
2. TLR4 (Toll-like receptor 4): listed by ConnectomeDB2025; inferred from the human pair; PMID 24833748